Organism: Pisum sativum
Source: MapMan bin assignment (PLAZA 5.0)

Genes assigned to this bin (4):
Psat4g052040, Psat4g166920, Psat7g127080, Psat5g184520

MapMan bin: Protein biosynthesis > ribosome biogenesis > small ribosomal subunit (SSU) > SSU proteome > component RPS9
Identifier: 17.1.3.1.10
Parent bin: Protein biosynthesis > ribosome biogenesis > small ribosomal subunit (SSU) > SSU proteome
